# 676753914 targets

Organism: Sisymbrium irio
Source: PlantRegMap
Method: promoter motif matches that lie in conserved elements or pass the FunTFBS conservation filter

Targets with a functional binding site (FunTFBS) (230):
676772240, 676757360, 676763430, 676737878, 676709912, 676709124, 676722196, 676743550, 676743590, 676710344, 676734518, 676787856, 676739582, 676736498, 676791074, 676714264, 676766108, 676752384, 676740282, 676768688, 676751386, 676743302, 676746162, 676786614, 676724218,
676792420, 676753386, 676786192, 676758524, 676780962, 676714046, 676727628, 676779124, 676748890, 676738788, 676726066, 676713198, 676732330, 676732984, 676763846, 676725296, 676762358, 676783792, 676745852, 676791072, 676754538, 676745754, 676715448, 676715446, 676732734,
676728496, 676720664, 676791530, 676726684, 676714262, 676726048, 676722206, 676760068, 676780182, 676712768, 676742498, 676766218, 676745246, 676784020, 676751530, 676753000, 676779466, 676757672, 676766430, 676711304, 676741458, 676714652, 676729752, 676756692, 676752208,
676721186, 676759798, 676755212, 676790766, 676713812, 676769056, 676730748, 676772066, 676721200, 676747692, 676722144, 676720308, 676740444, 676757416, 676727914, 676744122, 676745972, 676748036, 676709688, 676747810, 676715544, 676755406, 676755542, 676787916, 676754760,
676708162, 676790798, 676766736, 676709914, 676757614, 676723096, 676788388, 676792418, 676761864, 676732802, 676719386, 676726044, 676769970, 676727070, 676785076, 676758108, 676736004, 676747838, 676776672, 676754378, 676744378, 676734848, 676720980, 676788166, 676721142,
676754992, 676734646, 676729446, 676737228, 676752320, 676720662, 676766428, 676728618, 676781352, 676756194, 676794882, 676711898, 676731256, 676711976, 676718874, 676751446, 676732520, 676793018, 676788256, 676789072, 676757616, 676743036, 676745750, 676764556, 676782410,
676785776, 676727164, 676787886, 676743440, 676720126, 676720558, 676762352, 676717312, 676756238, 676783140, 676754604, 676783094, 676783306, 676767864, 676765760, 676741374, 676741660, 676780670, 676738150, 676780374, 676722580, 676727788, 676766258, 676752064, 676755266,
676749400, 676755782, 676735032, 676709918, 676734662, 676764918, 676745028, 676791144, 676761426, 676776546, 676750670, 676716148, 676780180, 676789350, 676753444, 676735718, 676721270, 676780018, 676720058, 676719360, 676728692, 676772282, 676731234, 676735716, 676784426,
676753504, 676735620, 676755716, 676774672, 676719048, 676725562, 676746218, 676729986, 676748986, 676749970, 676712602, 676781040, 676758676, 676720318, 676751406, 676789232, 676721188, 676765954, 676724220, 676707930, 676733264, 676725476, 676756486, 676735124, 676755572,
676794072, 676746102, 676727174, 676743900, 676752480

Targets with a motif in a conserved element (1266):
676707854, 676708106, 676708222, 676708302, 676708332, 676708340, 676708410, 676708472, 676708506, 676708560, 676708594, 676709032, 676709364, 676709390, 676709702, 676709772, 676709874, 676709992, 676709998, 676710000, 676710004, 676710048, 676710068, 676710072, 676710074,
676710096, 676710112, 676710464, 676710684, 676710690, 676710806, 676710816, 676710840, 676710854, 676710858, 676710864, 676710884, 676710890, 676710892, 676710926, 676710932, 676711030, 676711048, 676711058, 676711190, 676711322, 676711582, 676712068, 676712324, 676712386,
676712618, 676712620, 676712664, 676712732, 676712734, 676712748, 676712758, 676712790, 676712894, 676712918, 676713042, 676713058, 676713068, 676713076, 676713172, 676713206, 676713306, 676713418, 676713530, 676713536, 676713826, 676713912, 676714166, 676714208, 676714340,
676714370, 676714386, 676714644, 676714680, 676714682, 676714688, 676714692, 676714700, 676714758, 676714814, 676714842, 676714852, 676714890, 676714962, 676714970, 676714984, 676714986, 676714992, 676715020, 676715078, 676715466, 676715624, 676715626, 676715682, 676715770,
676715912, 676716024, 676716224, 676716248, 676716514, 676716540, 676716570, 676716584, 676716586, 676716628, 676716948, 676717114, 676717138, 676717404, 676717442, 676717636, 676717698, 676717706, 676717708, 676717786, 676717794, 676717804, 676717806, 676717810, 676717862,
676717864, 676717880, 676717932, 676717950, 676717968, 676717994, 676718022, 676718036, 676718078, 676718140, 676718156, 676718198, 676718206, 676718208, 676718248, 676718360, 676718400, 676718402, 676718592, 676718624, 676718870, 676718878, 676718930, 676718960, 676719146,
676719174, 676719344, 676719598, 676719600, 676719608, 676720332, 676720464, 676720468, 676720480, 676720532, 676720580, 676720640, 676720652, 676720748, 676720776, 676720812, 676720816, 676720822, 676720824, 676720832, 676720878, 676720932, 676720994, 676721112, 676721162,
676721204, 676721228, 676721234, 676721246, 676721284, 676721332, 676721376, 676721382, 676721400, 676721412, 676721556, 676721594, 676721634, 676721670, 676721672, 676721720, 676721884, 676721936, 676721942, 676721948, 676721996, 676722072, 676722094, 676722162, 676722382,
676722406, 676722892, 676722928, 676722976, 676723018, 676723044, 676723060, 676723118, 676723184, 676723202, 676723238, 676723290, 676723330, 676723364, 676723384, 676723426, 676723504, 676723506, 676723544, 676723628, 676723650, 676723656, 676723706, 676723746, 676723904,
676724150, 676724242, 676724482, 676724484, 676724490, 676724516, 676724546, 676724622, 676724624, 676724662, 676724692, 676724940, 676724982, 676725000, 676725190, 676725330, 676725352, 676725358, 676725372, 676725448, 676725462, 676725500, 676725510, 676725512, 676725528,
676725568, 676725570, 676725680, 676725786, 676725886, 676725892, 676725902, 676725946, 676725962, 676725970, 676726006, 676726018, 676726056, 676726112, 676726114, 676726124, 676726126, 676726198, 676726354, 676726384, 676726392, 676726506, 676726510, 676726614, 676726632,
676726654, 676726710, 676726740, 676726842, 676726862, 676726866, 676726868, 676726906, 676726932, 676726940, 676726942, 676726990, 676727010, 676727062, 676727080, 676727100, 676727110, 676727126, 676727144, 676727232, 676727244, 676727248, 676727270, 676727294, 676727354,
676727384, 676727504, 676727530, 676727532, 676727584, 676727586, 676727590, 676727650, 676727860, 676727958, 676727964, 676727970, 676727972, 676727982, 676728212, 676728242, 676728260, 676728282, 676728292, 676728458, 676728460, 676728476, 676728488, 676728500, 676728506,
676728542, 676728556, 676728570, 676728590, 676728624, 676728996, 676729044, 676729064, 676729098, 676729130, 676729146, 676729154, 676729164, 676729176, 676729178, 676729182, 676729202, 676729204, 676729226, 676729300, 676729480, 676729542, 676729562, 676729642, 676729680,
676729702, 676729716, 676729718, 676729746, 676729826, 676729828, 676730024, 676730056, 676730058, 676730172, 676730176, 676730444, 676730736, 676730766, 676730924, 676730944, 676730978, 676731044, 676731048, 676731052, 676731054, 676731120, 676731132, 676731138, 676731168,
676731172, 676731174, 676731188, 676731252, 676731254, 676731298, 676731316, 676731344, 676731376, 676731426, 676731450, 676731468, 676731724, 676731800, 676731818, 676731840, 676732102, 676732104, 676732132, 676732312, 676732350, 676732352, 676732404, 676732418, 676732478,
676732614, 676732624, 676732700, 676732748, 676732782, 676732798, 676732834, 676732860, 676732990, 676733348, 676733516, 676733662, 676733698, 676733710, 676733728, 676733732, 676733950, 676734076, 676734078, 676734082, 676734362, 676734598, 676734608, 676734616, 676734630,
676734682, 676734710, 676734720, 676734864, 676734888, 676734942, 676734976, 676735018, 676735046, 676735052, 676735068, 676735070, 676735086, 676735092, 676735218, 676735422, 676735424, 676735488, 676735514, 676735526, 676735530, 676735554, 676735562, 676735564, 676735628,
676735774, 676735776, 676735788, 676735804, 676735908, 676735916, 676735948, 676735950, 676736104, 676736126, 676736230, 676736468, 676736604, 676736634, 676736652, 676736916, 676736932, 676737088, 676737112, 676737208, 676737216, 676737226, 676737318, 676737354, 676737412,
676737478, 676737544, 676737572, 676737576, 676737600, 676737772, 676737792, 676737794, 676737976, 676737984, 676737996, 676738042, 676738046, 676738050, 676738184, 676738186, 676738188, 676738190, 676738240, 676738246, 676738248, 676738286, 676738486, 676738572, 676738642,
676739152, 676739198, 676739300, 676739302, 676739356, 676739368, 676739372, 676739410, 676739448, 676739466, 676739468, 676739538, 676739550, 676739568, 676739572, 676739614, 676739626, 676739644, 676739646, 676739648, 676739664, 676739724, 676739730, 676739850, 676739916,
676739930, 676740016, 676740086, 676740186, 676740268, 676740284, 676740460, 676740512, 676740638, 676740648, 676740666, 676740676, 676740872, 676741122, 676741136, 676741302, 676741330, 676741378, 676741428, 676741442, 676741608, 676741640, 676741652, 676741770, 676742104,
676742182, 676742190, 676742240, 676742248, 676742304, 676742386, 676742390, 676742450, 676742472, 676742510, 676742758, 676742772, 676742848, 676742860, 676742882, 676742896, 676742914, 676742936, 676742948, 676743000, 676743008, 676743080, 676743082, 676743102, 676743124,
676743160, 676743278, 676743316, 676743318, 676743328, 676743344, 676743562, 676743632, 676743654, 676743782, 676743800, 676743808, 676743916, 676743924, 676743926, 676743958, 676743980, 676743984, 676744024, 676744044, 676744052, 676744102, 676744182, 676744204, 676744246,
676744248, 676744258, 676744264, 676744286, 676744602, 676744610, 676744662, 676744666, 676744694, 676744706, 676744708, 676744890, 676744910, 676744930, 676744932, 676744966, 676744988, 676745160, 676745234, 676745250, 676745418, 676745442, 676745682, 676745790, 676745918,
676745936, 676745956, 676746080, 676746098, 676746256, 676746258, 676746406, 676746510, 676746640, 676746674, 676746684, 676746724, 676746824, 676746982, 676747070, 676747110, 676747286, 676747528, 676747544, 676747668, 676747708, 676747730, 676747736, 676747742, 676747744,
676748096, 676748202, 676748252, 676748402, 676748424, 676748460, 676748480, 676748534, 676748538, 676748922, 676748930, 676748980, 676749090, 676749096, 676749116, 676749148, 676749174, 676749176, 676749210, 676749240, 676749254, 676749278, 676749298, 676749316, 676749334,
676749356, 676749362, 676749410, 676749490, 676749516, 676749524, 676749840, 676749914, 676749920, 676750044, 676750108, 676750286, 676750326, 676750618, 676750642, 676750644, 676750648, 676750658, 676750664, 676750746, 676751216, 676751370, 676751534, 676751548, 676751636,
676751656, 676751708, 676751882, 676751940, 676751966, 676751986, 676752004, 676752020, 676752060, 676752074, 676752148, 676752154, 676752166, 676752174, 676752312, 676752380, 676752428, 676752510, 676752626, 676752646, 676752650, 676752706, 676752784, 676752798, 676752816,
676752850, 676752874, 676752892, 676752930, 676752934, 676752950, 676753082, 676753284, 676753290, 676753292, 676753294, 676753314, 676753342, 676753374, 676753376, 676753380, 676753458, 676753460, 676753464, 676753518, 676753522, 676753560, 676753602, 676753620, 676753630,
676753710, 676753712, 676753754, 676753826, 676753842, 676753856, 676754078, 676754232, 676754248, 676754252, 676754262, 676754274, 676754280, 676754536, 676754566, 676754578, 676754664, 676754758, 676754790, 676754804, 676754866, 676754868, 676754872, 676754942, 676755098,
676755166, 676755216, 676755260, 676755272, 676755332, 676755360, 676755362, 676755380, 676755450, 676755546, 676755662, 676755672, 676755698, 676755710, 676755858, 676755872, 676755888, 676755950, 676756004, 676756122, 676756352, 676756406, 676756440, 676756488, 676756490,
676756500, 676756510, 676756776, 676756862, 676756870, 676756882, 676756898, 676756944, 676757036, 676757280, 676757294, 676757404, 676757412, 676757480, 676757634, 676757674, 676757858, 676757870, 676757950, 676757974, 676758002, 676758094, 676758146, 676758166, 676758188,
676758234, 676758252, 676758314, 676758322, 676758394, 676758468, 676758470, 676758496, 676758498, 676758506, 676758660, 676758668, 676758862, 676758868, 676759166, 676759176, 676759182, 676759194, 676759394, 676759396, 676759458, 676759472, 676759532, 676759536, 676759596,
676759724, 676759750, 676759810, 676759854, 676759962, 676760028, 676760030, 676760278, 676760292, 676760294, 676760358, 676760360, 676760366, 676760550, 676760560, 676760594, 676760626, 676760628, 676760632, 676760650, 676760680, 676760700, 676760820, 676760838, 676760886,
676761000, 676761150, 676761274, 676761330, 676761460, 676761470, 676761510, 676761532, 676761564, 676761652, 676761822, 676761876, 676761880, 676761884, 676761894, 676761956, 676762098, 676762330, 676762338, 676762458, 676762460, 676762530, 676762592, 676762614, 676762632,
676762658, 676762706, 676762708, 676762908, 676762930, 676763020, 676763042, 676763044, 676763046, 676763058, 676763222, 676763448, 676763676, 676763898, 676764118, 676764136, 676764428, 676764468, 676764838, 676764906, 676764936, 676764948, 676764952, 676764962, 676764990,
676764996, 676765008, 676765046, 676765088, 676765184, 676765190, 676765194, 676765358, 676765360, 676765362, 676765376, 676765436, 676765464, 676765472, 676765482, 676765568, 676765646, 676765692, 676765732, 676765764, 676765786, 676765824, 676765876, 676765908, 676766018,
676766186, 676766198, 676766234, 676766286, 676766298, 676766420, 676766488, 676766542, 676766620, 676766912, 676767212, 676767250, 676767252, 676767270, 676767284, 676767484, 676767548, 676767582, 676767880, 676768592, 676768946, 676769160, 676769320, 676769446, 676769454,
676770180, 676770548, 676770562, 676770568, 676770690, 676771070, 676771076, 676771078, 676771514, 676771516, 676771518, 676771522, 676771574, 676771736, 676771770, 676771884, 676771996, 676772010, 676772158, 676772198, 676772200, 676772274, 676772298, 676772362, 676772364,
676772506, 676772606, 676772822, 676773048, 676773102, 676773104, 676773132, 676773216, 676773246, 676773254, 676773256, 676773258, 676773266, 676773482, 676773504, 676773620, 676773652, 676773756, 676774302, 676774580, 676774598, 676774600, 676775056, 676775110, 676775288,
676775290, 676775344, 676775592, 676775616, 676775912, 676775924, 676775988, 676776032, 676776080, 676776178, 676776184, 676776238, 676776244, 676776266, 676776280, 676776702, 676776720, 676776998, 676777390, 676777676, 676777696, 676777826, 676777966, 676777990, 676777994,
676778016, 676778134, 676778546, 676778764, 676778854, 676779014, 676779298, 676779302, 676779334, 676779360, 676779396, 676779408, 676779474, 676779498, 676779894, 676779906, 676780060, 676780090, 676780112, 676780222, 676780590, 676780600, 676780646, 676780674, 676780698,
676780702, 676780728, 676780744, 676780776, 676780810, 676780812, 676780894, 676780906, 676781042, 676781132, 676781302, 676781336, 676781364, 676781390, 676781430, 676781468, 676781474, 676781494, 676781564, 676781590, 676781696, 676781712, 676781720, 676781726, 676781728,
676781756, 676781766, 676781774, 676781924, 676781986, 676782098, 676782188, 676782210, 676782226, 676782340, 676782354, 676782548, 676782698, 676783160, 676783326, 676783444, 676783638, 676783712, 676783768, 676784132, 676784154, 676784158, 676784328, 676784378, 676784482,
676784484, 676784588, 676784608, 676784706, 676784716, 676784720, 676784934, 676785036, 676785194, 676785240, 676785526, 676785590, 676785604, 676785632, 676785730, 676785822, 676785922, 676785924, 676786070, 676786072, 676786100, 676786118, 676786120, 676786122, 676786140,
676786190, 676786232, 676786244, 676786310, 676786322, 676786342, 676786360, 676786406, 676786484, 676786624, 676786626, 676786640, 676786836, 676786846, 676787102, 676787268, 676787406, 676787864, 676787882, 676787898, 676787920, 676787934, 676787942, 676787984, 676788158,
676788172, 676788192, 676788194, 676788196, 676788198, 676788200, 676788216, 676788258, 676788264, 676788332, 676788430, 676788532, 676788572, 676788616, 676788686, 676788960, 676788982, 676789042, 676789096, 676789110, 676789136, 676789168, 676789190, 676789206, 676789408,
676789486, 676789512, 676789522, 676789622, 676789628, 676789630, 676789646, 676789656, 676789714, 676789748, 676789750, 676789764, 676789766, 676789818, 676789912, 676789974, 676790006, 676790008, 676790018, 676790030, 676790038, 676790194, 676790226, 676790440, 676790482,
676790590, 676790996, 676791014, 676791030, 676791062, 676791428, 676791526, 676791614, 676791644, 676791672, 676792246, 676792400, 676792408, 676792454, 676792462, 676792478, 676792490, 676792564, 676792586, 676792666, 676792680, 676792760, 676792930, 676792934, 676792998,
676793338, 676793720, 676793776, 676793976, 676793978, 676794040, 676794146, 676794188, 676794212, 676794220, 676794452, 676794532, 676794538, 676794650, 676794674, 676794750
